Pathway: Nicotinate and nicotinamide metabolism - Proteus sp. CD3
KEGG pathway prot00760
Organism: Proteus sp. CD3 (Prokaryotes > Bacteria > Enterobacteria > Proteus)
Derived from the reference map by orthology, which does not show that the pathway is active here.
Class: Metabolism > Metabolism of cofactors and vitamins

Reactions
  Nicotinate D-ribonucleotide <=> Deamino-NAD+. ATP + Nicotinate D-ribonucleotide <=> Diphosphate + Deamino-NAD+ (R03005, EC 2.7.7.1, 2.7.7.18). Catalysed by nicotinate-nucleotide adenylyltransferase: BTA34_03720; HTH-type transcriptional regulator, transcriptional repressor of NAD biosynthesis genes: BTA34_14165.
  Deamino-NAD+ => NAD+. ATP + Deamino-NAD+ + L-Glutamine + H2O <=> AMP + Diphosphate + NAD+ + L-Glutamate (R00257, EC 6.3.5.1). Catalysed by NAD+ synthase (glutamine-hydrolysing): BTA34_11100.
  Succinate semialdehyde => Succinate. Succinate semialdehyde + NAD+ + H2O <=> Succinate + NADH + H+ (R00713, EC 1.2.1.16). Catalysed by succinate-semialdehyde dehydrogenase / glutarate-semialdehyde dehydrogenase: gabD (BTA34_00035), gabD (BTA34_18180).
  Succinate semialdehyde => Succinate. Succinate semialdehyde + NADP+ + H2O <=> Succinate + NADPH + H+ (R00714, EC 1.2.1.16, 1.2.1.79). Catalysed by succinate-semialdehyde dehydrogenase / glutarate-semialdehyde dehydrogenase: gabD.
  Nicotinate D-ribonucleotide <=> Nicotinate. Nicotinate D-ribonucleotide + Diphosphate + ADP + Orthophosphate <=> Nicotinate + 5-Phospho-alpha-D-ribose 1-diphosphate + ATP + H2O + H+ (R01724, EC 6.3.4.21). Catalysed by nicotinate phosphoribosyltransferase: BTA34_04925.
  Nicotinate D-ribonucleotide => Nicotinate D-ribonucleoside. Nicotinate D-ribonucleotide + H2O <=> Nicotinate D-ribonucleoside + Orthophosphate (R03346, EC 3.1.3.5). Catalysed by 5'-nucleotidase: BTA34_01950, BTA34_05155; 5'/3'-nucleotidase: BTA34_13015; 5'-nucleotidase / UDP-sugar diphosphatase: ushA (BTA34_12790).
  Nicotinate D-ribonucleoside <=> Nicotinate. Nicotinate D-ribonucleoside + Orthophosphate <=> Nicotinate + alpha-D-Ribose 1-phosphate + H+ (R02295, EC 2.4.2.1). Catalysed by purine-nucleoside phosphorylase: BTA34_03100; purine-nucleoside phosphorylase: BTA34_14045.
  Deamino-NAD+ => Nicotinate D-ribonucleotide. Deamino-NAD+ + H2O <=> AMP + Nicotinate D-ribonucleotide (R03004, EC 3.6.1.22, 3.6.1.9). Catalysed by NAD+ diphosphatase: nudC (BTA34_15180); nucleoside triphosphate diphosphatase: BTA34_02795.
  Nicotinamide => Nicotinate. Nicotinamide + H2O <=> Nicotinate + Ammonia (R01268, EC 3.5.1.19). Catalysed by nicotinamidase/pyrazinamidase: BTA34_08995.
  NAD+ => Nicotinamide D-ribonucleotide. NAD+ + H2O <=> AMP + Nicotinamide D-ribonucleotide (R00103, EC 3.6.1.22, 3.6.1.9). Catalysed by NAD+ diphosphatase: nudC; nucleoside triphosphate diphosphatase: BTA34_02795.
  Nicotinamide D-ribonucleotide <=> NAD+. ATP + Nicotinamide D-ribonucleotide <=> Diphosphate + NAD+ (R00137, EC 2.7.7.1, 2.7.7.18). Catalysed by nicotinate-nucleotide adenylyltransferase: BTA34_03720; HTH-type transcriptional regulator, transcriptional repressor of NAD biosynthesis genes: BTA34_14165.
  NAD+ => NADP+. ATP + NAD+ <=> ADP + NADP+ (R00104, EC 2.7.1.23). Catalysed by NAD+ kinase: BTA34_11265.
  NAD+ <=> NADP+. NADPH + NAD+ <=> NADP+ + NADH (R00112, EC 1.6.1.1). Catalysed by NAD(P) transhydrogenase: BTA34_17380.
  NAD+ => Nicotinamide. NAD+ + Histone N6-acetyl-L-lysine + H2O <=> Nicotinamide + Histone-L-lysine + O-Acetyl-ADP-ribose + H+ (R10633, EC 2.3.1.286). Catalysed by NAD-dependent protein deacetylase/lipoamidase: BTA34_05550.
  NAD+ => Nicotinamide. NAD+ + Protein N6-acetyl-L-lysine + H2O <=> Nicotinamide + Protein lysine + O-Acetyl-ADP-ribose + H+ (R10634, EC 2.3.1.286). Catalysed by NAD-dependent protein deacetylase/lipoamidase: BTA34_05550.
  NAD+ <=> NADP+. NADPH + NAD+ + H+ <=> NADP+ + NADH + H+ (R13176, EC 7.1.1.1). Catalysed by proton-translocating NAD(P)+ transhydrogenase subunit alpha: BTA34_08125; proton-translocating NAD(P)+ transhydrogenase subunit beta: BTA34_08120.
  Nicotinamide D-ribonucleotide => Nicotinate D-ribonucleotide. Nicotinamide D-ribonucleotide + H2O <=> Nicotinate D-ribonucleotide + Ammonia (R02322, EC 3.5.1.42). Catalysed by nicotinamide-nucleotide amidase: BTA34_03380.
  Nicotinamide D-ribonucleotide => Nicotinamide-beta-riboside. Nicotinamide D-ribonucleotide + H2O <=> Nicotinamide-beta-riboside + Orthophosphate (R02323, EC 3.1.3.5). Catalysed by 5'-nucleotidase: BTA34_01950, BTA34_05155; 5'/3'-nucleotidase: BTA34_13015; 5'-nucleotidase / UDP-sugar diphosphatase: ushA.
  Nicotinamide-beta-riboside <=> Nicotinamide. Nicotinamide-beta-riboside + Orthophosphate <=> Nicotinamide + alpha-D-Ribose 1-phosphate (R02294, EC 2.4.2.1). Catalysed by purine-nucleoside phosphorylase: BTA34_03100; purine-nucleoside phosphorylase: BTA34_14045.
  Nicotinamide-beta-riboside => Nicotinamide D-ribonucleotide. ATP + Nicotinamide-beta-riboside <=> ADP + Nicotinamide D-ribonucleotide (R02324, EC 2.7.1.22). Catalysed by HTH-type transcriptional regulator, transcriptional repressor of NAD biosynthesis genes: BTA34_14165.
